XMP biosynthesis via de novo pathway in Kosakonia arachidis

Class: Purine metabolism. Proteins placed by automatic annotation (unreviewed entries).

Sub-pathway: XMP from IMP
Step 1 of 1: IMP dehydrogenase (EC 1.1.1.205). Genes: guaB (SAMN05192562_10683, A0A1I7DQE2)
  IMP + NAD(+) + H2O = XMP + NADH + H(+) [RHEA:11708]
